# Vesicle trafficking > post-Golgi trafficking > clathrin coated vesicle (CCV) machinery > AP-3 cargo adaptor complex > small subunit sigma (AP3S)

Organism: Hordeum vulgare
Source: MapMan bin assignment (PLAZA 5.0)

Genes assigned to this bin (1):
- Horvu_MOREX_4H01G368700

Identifier: 22.3.1.4.4
Parent bin: Vesicle trafficking > post-Golgi trafficking > clathrin coated vesicle (CCV) machinery > AP-3 cargo adaptor complex
